FMN biosynthesis in Limimaricola pyoseonensis

Class: Cofactor biosynthesis. Proteins placed by automatic annotation (unreviewed entries).

Sub-pathway: FMN from riboflavin (ATP route)
Step 1 of 1: riboflavin kinase (EC 2.7.1.26); FAD synthase (EC 2.7.7.2). Genes: SAMN04488567_1522 (A0A1G7CL10)
  riboflavin + ATP = FMN + ADP + H(+) [RHEA:14357]
  FMN + ATP + H(+) = FAD + diphosphate [RHEA:17237]
